D-glycero-D-manno-heptose 7-phosphate biosynthesis in Runella rosea

Class: Carbohydrate biosynthesis. Proteins placed by automatic annotation (unreviewed entries).

Sub-pathway: D-glycero-alpha-D-manno-heptose 7-phosphate and D-glycero-beta-D-manno-heptose 7-phosphate from sedoheptulose 7-phosphate
Step 1 of 1: D-sedoheptulose-7-phosphate isomerase (EC 5.3.1.28). Genes: gmhA (DR864_02280, A0A344TDB5)
  2 D-sedoheptulose 7-phosphate = D-glycero-alpha-D-manno-heptose 7-phosphate + D-glycero-beta-D-manno-heptose 7-phosphate [RHEA:27489]
